Chromatin organisation > histone chaperone activities > FACT histone chaperone complex > component SPT16
Zea mays, MapMan bin assignment (MapMan store resource 537)

Identifier: 12.2.2.1
Parent bin: Chromatin organisation > histone chaperone activities > FACT histone chaperone complex

Genes assigned to this bin (1):
- LOC542546 (global transcription factor C (Spt16))
